Spermidine biosynthesis in Nocardioides luteus

Class: Amine and polyamine biosynthesis. Proteins placed by automatic annotation (unreviewed entries).

Sub-pathway: spermidine from putrescine
Step 1 of 1: spermidine synthase (EC 2.5.1.16). Genes: speE (UG56_007940, A0A1J4N9T0)
  S-adenosyl 3-(methylsulfanyl)propylamine + putrescine = S-methyl-5'-thioadenosine + spermidine + H(+) [RHEA:12721]
